One subsystem of phaeogem Chrysoparadoxa australica, a genome-scale metabolic model of Chrysoparadoxa australica: 3 reactions and 8 genes.

1. S-(hydroxymethyl)glutathione synthase
   formaldehyde + glutathione → S-(hydroxymethyl)glutathione  (cytosol)

2. S-(hydroxymethyl)glutathione dehydrogenase
   S-(hydroxymethyl)glutathione + NAD(P)+ → S-formylglutathione + NAD(P)H + H+  (cytosol)
   Genes: (C_australica_Contig_935_1_1) or (C_australica_Contig_173_22_1) or (C_australica_Contig_10840_1_1 and C_australica_Contig_12563_1_1 and C_australica_Contig_18545_1_1) or (C_australica_Contig_18545_1_1) or (C_australica_Contig_12563_1_1 and C_australica_Contig_18545_1_1) or (C_australica_Contig_10840_1_1)

3. S-Formylglutathione hydrolase
   S-formylglutathione + H2O → H+ + formate + glutathione  (cytosol)
   Genes: (C_australica_Contig_11722_1_1 and C_australica_Contig_14481_1_1) or (C_australica_Contig_10840_1_1 and C_australica_Contig_12563_1_1 and C_australica_Contig_18545_1_1) or (C_australica_Contig_12563_1_1 and C_australica_Contig_18545_1_1) or (C_australica_Contig_11722_1_1) or (C_australica_Contig_205_8_1) or (C_australica_Contig_935_1_1)

Subsystem: formaldehyde oxidation II (glutathione-dependent)